Organism: Jeongeupia USM3, genome GCF_001808185.1 (Betaproteobacteria); 12 of 14 orthologous groups of one pathway present.

- GlnS, Glutamyl-tRNA synthetase (COG0008; EC 6.1.1.17): BJP62_RS01220 (WP_257785852.1, 316 aa), BJP62_RS04535 (WP_070527082.1, 561 aa), BJP62_RS06645 (WP_070528116.1, 469 aa)
- HemA, Glutamyl-tRNA reductase (COG0373; EC 1.2.1.70): BJP62_RS14010 (WP_070530542.1, 417 aa)
- HemL, Glutamate-1-semialdehyde aminotransferase (COG0001; EC 5.4.3.8): BJP62_RS04315 (WP_070526970.1, 426 aa), BJP62_RS11125 (WP_070529704.1, 424 aa)
- HemB, Delta-aminolevulinic acid dehydratase (porphobilinogen synthase) (COG0113; EC 4.2.1.24): BJP62_RS12185 (WP_070529948.1, 338 aa)
- HemC, Porphobilinogen deaminase (COG0181; EC 2.5.1.61): BJP62_RS10680 (WP_083301054.1, 309 aa)
- HemD, Uroporphyrinogen-III synthase (COG1587; EC 4.2.1.75): BJP62_RS10685 (WP_257785868.1, 231 aa)
- HemE, Uroporphyrinogen-III decarboxylase (COG0407; EC 4.1.1.37): BJP62_RS04520 (WP_070527074.1, 354 aa)
- HemF, Coproporphyrinogen III oxidase, oxygen-dependent (COG0408; EC 1.3.3.3): BJP62_RS14105 (WP_070530583.1, 305 aa)
- HemN, Coproporphyrinogen III oxidase, SAM-dependent (COG0635; EC 1.3.98.3): BJP62_RS00550 (WP_070525470.1, 446 aa), BJP62_RS01110 (WP_070525680.1, 461 aa), BJP62_RS08455 (WP_070528895.1, 404 aa)
- HemJ, Protoporphyrinogen oxidase HemJ (COG1981; EC 1.3.99.-): BJP62_RS11115 (WP_070529702.1, 140 aa)
- HemH, Protoheme ferro-lyase (ferrochelatase) (COG0276; EC 4.99.1.1): BJP62_RS00305 (WP_070525387.1, 368 aa)
- CysG2, Siroheme synthase (precorrin-2 oxidase/ferrochelatase domain) (COG1648; EC 1.3.1.76): BJP62_RS03865 (WP_070526753.1, 463 aa)
Not found in this genome: FldA (COG0716), HemY (COG1232)

Pathway or system: Heme biosynthesis.
